MapMan bin: Protein biosynthesis > ribosome biogenesis > small ribosomal subunit (SSU) > SSU processome
Species: Sequoiadendron giganteum
Database: MapMan bin assignment (PLAZA 5.0)
Identifier: 17.1.3.2
Parent bin: Protein biosynthesis > ribosome biogenesis > small ribosomal subunit (SSU)
Child terms with annotated genes: Protein biosynthesis > ribosome biogenesis > small ribosomal subunit (SSU) > SSU processome > pre-40S ribosomal subunit nuclear assembly (37); Protein biosynthesis > ribosome biogenesis > small ribosomal subunit (SSU) > SSU processome > pre-40S ribosomal subunit nuclear export (4)

Protein biosynthesis > ribosome biogenesis > small ribosomal subunit (SSU) > SSU processome > pre-40S ribosomal subunit nuclear assembly (37):
SEGI_30897, SEGI_16871, SEGI_39229, SEGI_11983, SEGI_26642, SEGI_35015, SEGI_33720, SEGI_27898, SEGI_12415, SEGI_32462, SEGI_16864, SEGI_37931, SEGI_03778, SEGI_22431, SEGI_13774, SEGI_39037, SEGI_12604, SEGI_03267, SEGI_20556, SEGI_21798, SEGI_18392, SEGI_15727, SEGI_33580, SEGI_26341, SEGI_35740,
SEGI_37748, SEGI_32968, SEGI_23303, SEGI_12067, SEGI_04827, SEGI_00336, SEGI_38002, SEGI_24646, SEGI_10786, SEGI_01045, SEGI_01067, SEGI_19346

Protein biosynthesis > ribosome biogenesis > small ribosomal subunit (SSU) > SSU processome > pre-40S ribosomal subunit nuclear export (4):
SEGI_07786 SEGI_09517 SEGI_17236 SEGI_41177
